5-phospho-alpha-D-ribose 1-diphosphate biosynthesis in Brachybacterium vulturis

Class: Metabolic intermediate biosynthesis. Proteins placed by automatic annotation (unreviewed entries).

Sub-pathway: 5-phospho-alpha-D-ribose 1-diphosphate from D-ribose 5-phosphate (route I)
Step 1 of 1: ribose-phosphate diphosphokinase (EC 2.7.6.1). Genes: prs (CFK38_12865, A0A291GQC4)
  D-ribose 5-phosphate + ATP = 5-phospho-alpha-D-ribose 1-diphosphate + AMP + H(+) [RHEA:15609]
